Selenocysteinyl-tRNA(Sec) biosynthesis in Nitrosomonas cryotolerans ATCC 49181

Class: Aminoacyl-tRNA biosynthesis. Proteins placed by automatic annotation (unreviewed entries).

Sub-pathway: L-seryl-tRNA(Sec) from L-serine and tRNA(Sec)
Step 1 of 1: serine--tRNA ligase (EC 6.1.1.11). Genes: serS (SAMN02743940_0355, A0A1N6FQM5)
  tRNA(Ser) + L-serine + ATP = L-seryl-tRNA(Ser) + AMP + diphosphate + H(+) [RHEA:12292]
  tRNA(Sec) + L-serine + ATP = L-seryl-tRNA(Sec) + AMP + diphosphate + H(+) [RHEA:42580]
